TCA cycle in Caldicellulosiruptor saccharolyticus DSM 8903

Genome GCF_000016545.1 (Clostridia); 6 of 16 orthologous groups present.

- AcnA, Aconitase A (COG1048; EC 4.2.1.3): CSAC_RS03780 (WP_011916316.1, 643 aa)
- LeuB, Isocitrate dehydrogenase (COG0473; EC 1.1.1.42): CSAC_RS03785 (WP_011916317.1, 335 aa), CSAC_RS06745 (WP_011916870.1, 355 aa)
- SdhA, Succinate dehydrogenase, flavoprotein subunit (COG1053; EC 1.3.5.1): CSAC_RS08300 (WP_011917165.1, 563 aa)
- TtdA, Fumarate hydratase class I, N-terminal domain (COG1951; EC 4.2.1.2): CSAC_RS14005 (WP_011918241.1, 278 aa)
- FumA, Fumarate hydratase class I, C-terminal domain (COG1838; EC 4.2.1.2): CSAC_RS03720 (WP_011916304.1, 185 aa)
- Mdh, Malate dehydrogenase (COG0039; EC 1.1.1.37): CSAC_RS05215 (WP_011916587.1, 314 aa)
Not found in this genome: GltA (COG0372), AcnB (COG1049), Icd (COG0538), IcdM (COG2838), SucA (COG0567), SucD (COG0074), SucC (COG0045), SdhB/FrdB (COG0479), FumC (COG0114), AllD (COG2055)
